AGORA2 Butyricimonas virosa DSM 23226: Propanoate metabolism
Organism: Butyricimonas virosa DSM 23226
8 reactions and 11 genes.

1. Acetoacetyl Coenzyme A:Acetate Coa-Transferase (AACOAT), EC 6.2.1.16
   Acetoacetate + ATP + Coenzyme A → Acetoacetyl-CoA + AMP + Diphosphate  (cytosol)
   Genes: unknown gene and (g.207074.CDS.2077 or g.207074.CDS.555 or g.207074.CDS.2531 or g.207074.CDS.3123)

2. Methylmalonyl-CoA mutase (MMM2r), EC 5.4.99.2
   Succinyl-CoA ⇌ (R)-methylmalonyl-CoA(5-)  (cytosol)
   Genes: g.207074.CDS.2703 or g.207074.CDS.2067

3. methylmalonyl-CoA epimerase (MME), EC 5.1.99.1
   (R)-methylmalonyl-CoA(5-) ⇌ (S)-methylmalonyl-CoA(5-)  (cytosol)
   Genes: g.207074.CDS.1352

4. S 2 Methyl 3 oxopropanoyl CoA pyruvate carboxyltransferase (PYRCT)
   (S)-methylmalonyl-CoA(5-) + Pyruvate ⇌ Oxaloacetate + Propanoyl-CoA  (cytosol)
   Genes: g.207074.CDS.2545

5. Malonyl CoA pyruvate carboxytransferase (MALCOAPYRCT)
   Malonyl-CoA + Pyruvate ⇌ Acetyl-CoA + Oxaloacetate  (cytosol)
   Genes: g.207074.CDS.2545

6. Phosphate acetyltransferase (PTA2), EC 2.3.1.8
   hydrogenphosphate + Propanoyl-CoA → Coenzyme A + Propanoyl phosphate  (cytosol)
   Genes: g.207074.CDS.569

7. Propionate kinase (PPAKr), EC 2.7.2.1
   ADP + Propanoyl phosphate ⇌ ATP + Propionate  (cytosol)
   Genes: g.207074.CDS.809

8. 3-Oxopropanoate:NADP+ oxidoreductase (decarboxylating, CoA-acetylating) (MMSAD5)
   Coenzyme A + 3-oxopropanoate + Nicotinamide adenine dinucleotide phosphate ⇌ proton + Malonyl-CoA + Nicotinamide adenine dinucleotide phosphate - reduced  (cytosol)
   Genes: g.207074.CDS.1111

Genes: g.207074.CDS.2077, g.207074.CDS.555, g.207074.CDS.2531, g.207074.CDS.3123, g.207074.CDS.2545, g.207074.CDS.1352, g.207074.CDS.2703, g.207074.CDS.2067, g.207074.CDS.1111, g.207074.CDS.809, g.207074.CDS.569